S-adenosyl-L-methionine biosynthesis in Flagellimonas meridianipacifica

Class: Amino-acid biosynthesis. Proteins placed by automatic annotation (unreviewed entries).

Sub-pathway: S-adenosyl-L-methionine from L-methionine
Step 1 of 1: methionine adenosyltransferase (EC 2.5.1.6). Genes: metK (CLV81_1837, A0A2T0MJS1)
  L-methionine + ATP + H2O = S-adenosyl-L-methionine + phosphate + diphosphate [RHEA:21080]
